Glycine, serine, alanine, and threonine metabolism in Lachnospiraceae nov ERR171283
Subsystem of AGORA2 Lachnospiraceae nov ERR171283, a genome-scale metabolic model of Lachnospiraceae nov ERR171283, version 2.01. It holds 18 reactions and 23 genes.
Reactions are grouped by the subsystem they have in other AGORA2 strains.

1. aspartate kinase, irreversible (ASPKi)
   L-aspartate + ATP → 4-Phospho-L-aspartate + ADP  (cytoplasm)
   Genes: ERR171283.contigs.RAST.CDS.944 or ERR171283.contigs.RAST.CDS.1394

2. aspartate-semialdehyde dehydrogenase (ASAD), EC 1.2.1.11
   L-Aspartate 4-semialdehyde + Nicotinamide adenine dinucleotide phosphate + hydrogenphosphate ⇌ 4-Phospho-L-aspartate + proton + Nicotinamide adenine dinucleotide phosphate - reduced  (cytoplasm)
   Genes: ERR171283.contigs.RAST.CDS.1148
   MetaNetX MNXR832

3. Choline sulfate sulfohydrolase (CHOLSH), EC 3.1.6.6
   Choline sulfate + Water → Choline + proton + sulfate  (cytoplasm)
   Genes: ERR171283.contigs.RAST.CDS.388
   MetaNetX MNXR1156

4. pro-D[c]:oxygen oxidoreductase (deaminating) (D_PROHOX), EC 1.4.3.3
   O2 + D-proline → 1-pyrroline-2-carboxylate + Hydrogen peroxide + proton  (cytoplasm)
   Genes: ERR171283.contigs.RAST.CDS.893
   MetaNetX MNXR68756

5. Glycine Hydroxymethyltransferase, Reversible (GHMT2r), EC 2.1.2.1
   L-serine + 5,6,7,8-Tetrahydrofolate ⇌ Glycine + Water + 5,10-Methylenetetrahydrofolate  (cytoplasm)
   Genes: ERR171283.contigs.RAST.CDS.1609 or ERR171283.contigs.RAST.CDS.2076
   Rhea 15484; KEGG R00945; MetaNetX MNXR100142

6. glycine-cleavage complex (GCCa), EC 1.4.4.2
   Glycine + proton + Lipoylprotein → S-Aminomethyldihydrolipoylprotein + Carbon dioxide  (cytoplasm)
   Genes: ERR171283.contigs.RAST.CDS.1613 or ERR171283.contigs.RAST.CDS.1612
   MetaNetX MNXR55549

7. glycine cleavage complex (GCCb), EC 2.1.2.10
   S-Aminomethyldihydrolipoylprotein + 5,6,7,8-Tetrahydrofolate → Dihydrolipolprotein + 5,10-Methylenetetrahydrofolate + Ammonium  (cytoplasm)
   Genes: ERR171283.contigs.RAST.CDS.1611 and ERR171283.contigs.RAST.CDS.1610
   MetaNetX MNXR82977

8. glycine-cleavage complex (GCCc), EC 1.8.1.4
   Dihydrolipolprotein + Nicotinamide adenine dinucleotide → proton + Lipoylprotein + Nicotinamide adenine dinucleotide - reduced  (cytoplasm)
   Genes: ERR171283.contigs.RAST.CDS.1615 or (ERR171283.contigs.RAST.CDS.1611 and unknown gene) or (ERR171283.contigs.RAST.CDS.1613 and ERR171283.contigs.RAST.CDS.1611 and ERR171283.contigs.RAST.CDS.1612)
   MetaNetX MNXR2572

9. glycine C-acetyltransferase (GLYAT), EC 2.3.1.29
   Acetyl-CoA + Glycine ⇌ L-2-amino-3-oxobutanoic acid + Coenzyme A  (cytoplasm)
   Genes: ERR171283.contigs.RAST.CDS.2815
   MetaNetX MNXR69171

10. Threonine Aldolase (THRAr), EC 4.1.2.5
   L-threonine ⇌ Acetaldehyde + Glycine  (cytoplasm)
   Genes: ERR171283.contigs.RAST.CDS.2634
   MetaNetX MNXR5055

11. homoserine dehydrogenase (NADH) (HSDx), EC 1.1.1.3
   L-homoserine + Nicotinamide adenine dinucleotide ⇌ L-Aspartate 4-semialdehyde + proton + Nicotinamide adenine dinucleotide - reduced  (cytoplasm)
   Genes: ERR171283.contigs.RAST.CDS.946 or ERR171283.contigs.RAST.CDS.1696
   MetaNetX MNXR3044

12. homoserine dehydrogenase (NADPH) (HSDy), EC 1.1.1.3
   L-homoserine + Nicotinamide adenine dinucleotide phosphate ⇌ L-Aspartate 4-semialdehyde + proton + Nicotinamide adenine dinucleotide phosphate - reduced  (cytoplasm)
   Genes: ERR171283.contigs.RAST.CDS.1696 or ERR171283.contigs.RAST.CDS.946
   MetaNetX MNXR3045

13. 3-Phospho-D-glycerateNAD+ 2-oxidoreductase (PGCDr), EC 1.1.1.95
   3-Phospho-D-glycerate + Nicotinamide adenine dinucleotide ⇌ 3-phosphonatooxypyruvate(3-) + proton + Nicotinamide adenine dinucleotide - reduced  (cytoplasm)
   Genes: ERR171283.contigs.RAST.CDS.731 or ERR171283.contigs.RAST.CDS.2052
   MetaNetX MNXR4184

14. Phosphoserine Transaminase (PSERT), EC 2.6.1.52
   3-phosphonatooxypyruvate(3-) + L-glutamate → 2-Oxoglutarate + O-Phospho-L-serine  (cytoplasm)
   Genes: ERR171283.contigs.RAST.CDS.2053
   Rhea 14332; KEGG R04173; MetaNetX MNXR103225

15. sarcosine oxidase (SARCOX), EC 1.5.3.1
   Water + O2 + Sarcosine → formaldehyde + Glycine + Hydrogen peroxide  (cytoplasm)
   Genes: unknown gene and ERR171283.contigs.RAST.CDS.895
   MetaNetX MNXR4772

16. Threonine Synthase (THRS), EC 4.2.3.1
   Water + O-phosphonato-L-homoserine(2-) → hydrogenphosphate + L-threonine  (cytoplasm)
   Genes: ERR171283.contigs.RAST.CDS.2923
   KEGG R01466; MetaNetX MNXR104846

17. L-threonine dehydrogenase (THRD), EC 1.1.1.103
   Nicotinamide adenine dinucleotide + L-threonine → L-2-amino-3-oxobutanoic acid + proton + Nicotinamide adenine dinucleotide - reduced  (cytoplasm)
   Genes: ERR171283.contigs.RAST.CDS.2816
   MetaNetX MNXR69968

18. L-Threonine Deaminase (THRD_L), EC 4.3.1.19
   L-threonine → 2-Oxobutanoate + Ammonium  (cytoplasm)
   Genes: ERR171283.contigs.RAST.CDS.1218
   KEGG R00996; MetaNetX MNXR104714

Genes: ERR171283.contigs.RAST.CDS.1148, ERR171283.contigs.RAST.CDS.944, ERR171283.contigs.RAST.CDS.1394, ERR171283.contigs.RAST.CDS.388, ERR171283.contigs.RAST.CDS.893, ERR171283.contigs.RAST.CDS.1613, ERR171283.contigs.RAST.CDS.1612, ERR171283.contigs.RAST.CDS.1611, ERR171283.contigs.RAST.CDS.1610, ERR171283.contigs.RAST.CDS.1615, ERR171283.contigs.RAST.CDS.1609, ERR171283.contigs.RAST.CDS.2076, ERR171283.contigs.RAST.CDS.2815, ERR171283.contigs.RAST.CDS.946, ERR171283.contigs.RAST.CDS.1696, ERR171283.contigs.RAST.CDS.731, ERR171283.contigs.RAST.CDS.2052, ERR171283.contigs.RAST.CDS.2053, ERR171283.contigs.RAST.CDS.895, ERR171283.contigs.RAST.CDS.2634, ERR171283.contigs.RAST.CDS.2816, ERR171283.contigs.RAST.CDS.1218, ERR171283.contigs.RAST.CDS.2923